Organism: Ascobolus immersus RN42. Proteins placed by automatic annotation (unreviewed entries).

Sub-pathway: CDP-diacylglycerol from sn-glycerol 3-phosphate
Step 3 of 3: phosphatidate cytidylyltransferase (EC 2.7.7.41). Genes: BJ508DRAFT_79631 (A0A3N4HG37)
  a 1,2-diacyl-sn-glycero-3-phosphate + CTP + H(+) = a CDP-1,2-diacyl-sn-glycerol + diphosphate [RHEA:16229]

Not placed at a step:
Other members. Genes: BJ508DRAFT_415434 (A0A3N4I8J4)

Pathway: CDP-diacylglycerol biosynthesis (phospholipid metabolism) in Ascobolus immersus RN42.
